Organism: Polaribacter vadi. Proteins placed by automatic annotation (unreviewed entries).

Sub-pathway: heme O from protoheme
Step 1 of 1: heme o synthase (EC 2.5.1.141). Genes: ctaB (LPB3_01330, A0A1B8U362)
  heme b + (2E,6E)-farnesyl diphosphate + H2O = Fe(II)-heme o + diphosphate [RHEA:28070]

Pathway: heme O biosynthesis (porphyrin-containing compound metabolism) in Polaribacter vadi.
